Clusters of the STRING functional association network
Organism: Pseudomonas citronellolis
Each line gives the genes, then the name.

glyA, gcvT_2, gcvH_1, gcvP_1, glyA-2, folD_1, gcvT_3, gcvT_4, purU_3, folD_2, gcvT, gcvP_2, gcvH_2, purT, purU_4 -> Glycine metabolic process, and Tetrahydrofolate dehydrogenase/cyclohydrolase
gcvT_2, gcvH_1, gcvP_1, gcvT, gcvP_2, gcvH_2 -> Glycine catabolic process
glyA, glyA-2, folD_1, purU_3, folD_2 -> Tetrahydrofolate interconversion
ANI12725.1, ophA1_1, ANI12727.1, ANI15589.1, ANI15592.1, ophA1_3, ANI15594.1, hapE_3, gltA_2, ANI15604.1, purF_2, glnT_1, puuR_2 -> Mixed, incl. Glutamate synthase activity, and Protein of unknown function (DUF3445)
gltA_2, ANI15604.1, purF_2, glnT_1, puuR_2 -> Glutamate synthase activity, and Glutamine synthetase, N-terminal domain
ANI15589.1, ANI15592.1, ophA1_3, ANI15594.1, hapE_3 -> Mixed, incl. Protein of unknown function (DUF3445), and Flavin monooxygenase-like
qorA_1, ANI12612.1, elbB, trxA_1, gshB, katG, gstB_1, yfcF, gloA, yfcG_2, msrB, gpx1_1, ohrR_2, ANI14348.1, gstB_2, yfcG_5, ANI14624.1, ANI14666.1, ANI14668.1, prxU, bigR_1, garB, ANI15140.1, ykuV, tpx, katA, yfcG_4, srpA_1, katE, ANI15726.1, ANI15727.1, gloB_2, yfcG_3, ANI16160.1, ANI16353.1, ANI16354.1, ANI16355.1, bigR_2, ANI16536.1, dsbC, ANI17170.1, gpx2, ANI17189.1, sodB_2, dsbD, msrA, rlmJ, nhaP2_2, mscK_2, selO, trxC, ANI17842.1, resA_2, ahpF, ahpC -> Mixed, incl. Thioredoxin-like superfamily, and Reactive oxygen species metabolic process
qorA_1, ANI12612.1, elbB, trxA_1, gshB, katG, gstB_1, yfcF, gloA, yfcG_2, msrB, gpx1_1, ohrR_2, ANI14348.1, gstB_2, yfcG_5, ANI14624.1, garB, ANI15140.1, ykuV, tpx, katA, yfcG_4, srpA_1, katE, gloB_2, yfcG_3, ANI16160.1, ANI16536.1, dsbC, ANI17170.1, gpx2, ANI17189.1, sodB_2, dsbD, msrA, rlmJ, nhaP2_2, mscK_2, selO, trxC, ANI17842.1, resA_2, ahpF, ahpC -> Thioredoxin-like superfamily, and Reactive oxygen species metabolic process
qorA_1, ANI12612.1, elbB, trxA_1, gshB, katG, gstB_1, yfcF, gloA, yfcG_2, msrB, gpx1_1, ohrR_2, ANI14348.1, gstB_2, yfcG_5, ANI14624.1, garB, ANI15140.1, ykuV, tpx, katA, yfcG_4, srpA_1, katE, gloB_2, yfcG_3, ANI16160.1, ANI16536.1, dsbC, ANI17170.1, gpx2, ANI17189.1, sodB_2, dsbD, msrA, resA_2, ahpF, ahpC -> Thioredoxin-like superfamily, and Reactive oxygen species metabolic process
ANI12612.1, trxA_1, gshB, katG, gstB_1, yfcF, yfcG_2, msrB, gpx1_1, ohrR_2, ANI14348.1, gstB_2, yfcG_5, ANI14624.1, garB, ANI15140.1, ykuV, tpx, katA, srpA_1, katE, yfcG_3, ANI16160.1, ANI16536.1, dsbC, ANI17170.1, gpx2, sodB_2, dsbD, msrA, resA_2, ahpF, ahpC -> Thioredoxin-like superfamily, and Reactive oxygen species metabolic process
trxA_1, katG, msrB, ANI14624.1, ANI15140.1, ykuV, tpx, katA, srpA_1, katE, dsbC, ANI17170.1, sodB_2, dsbD, msrA, resA_2, ahpF, ahpC -> Reactive oxygen species metabolic process, and Redox-active center
trxA_1, katG, ANI14624.1, tpx, katA, srpA_1, katE, ANI17170.1, sodB_2, ahpF, ahpC -> Reactive oxygen species metabolic process, and Antioxidant
trxA_1, ANI14624.1, ANI17170.1, ahpF, ahpC -> Pyridine nucleotide-disulphide oxidoreductase, class-II, active site, and Redoxin
ftsY, secE, ANI13341.1, secA, ffh, secF, secD, yajC, ANI17438.1, secB, yidC -> Protein export
msrB, ykuV, dsbC, dsbD, msrA, resA_2 -> Cytochrome C biogenesis protein, transmembrane domain, and Oxidoreductase activity, acting on a sulfur group of donors, disulfide as acceptor
ftsY, secE, secA, ffh, yajC, secB -> Protein export
ANI12612.1, gshB, gstB_1, yfcF, yfcG_2, ANI14348.1, gstB_2, yfcG_5, garB, yfcG_3, ANI16160.1, ANI16536.1, gpx2 -> Glutathione metabolism
gshB, yfcF, yfcG_2, yfcG_5, garB, yfcG_3, ANI16160.1 -> Glutathione transferase family, and Glutathione biosynthesis
qorA_1, elbB, gloA, yfcG_4, gloB_2, ANI17189.1 -> Mixed, incl. Methylglyoxal catabolic process to lactate, and Regulation of isoprenoid metabolic process
rlmJ, nhaP2_2, mscK_2, selO, trxC, ANI17842.1 -> Mixed, incl. Thioredoxin, and Regulation of cell size
ANI14666.1, ANI14668.1, prxU, bigR_1, ANI16353.1, ANI16354.1, ANI16355.1, bigR_2 -> Mixed, incl. HTH ArsR-type DNA-binding domain, and Peroxiredoxin, AhpC-type
ANI13848.1, ANI13849.1, ANI14007.1, arsC_1, ANI14010.1, ANI18396.1, ppsC_2, cpo, cueR_1, arsC_2, arsB, aseR, ANI15859.1, ANI15860.1, zntR, cadA_2, copZ, ANI17202.1, copA_2, hmrR -> Mixed, incl. Response to arsenic-containing substance, and Heavy metal-associated domain, HMA
ANI13848.1, ANI13849.1, ppsC_2, cpo, cueR_1, zntR, cadA_2, copZ, ANI17202.1, copA_2, hmrR -> Mixed, incl. Heavy metal-associated domain, HMA, and Helix_turn_helix, mercury resistance
zntR, cadA_2, copZ, copA_2, hmrR -> Heavy metal-associated domain, HMA, and Transcription regulator MerR, DNA binding
arsC_2, arsB, aseR, ANI15859.1, ANI15860.1 -> Response to arsenic-containing substance, and HTH ArsR-type DNA-binding domain
ANI13341.1, secF, secD, ANI17438.1, yidC -> Protein transport by the Sec complex
fdhA_1, csoR, betI_3, aauB, mauE, mauD, aauA, cycA, ANI15497.1, gfa, ANI18541.1, ANI16224.1, ANI16501.1, yeiG, frmA, dmlR_20, ANI16819.1, ANI16820.1, ANI17737.1, azu, yvdD -> Mixed, incl. Cellular response to aldehyde, and Periplasm
betI_3, aauB, mauE, mauD, aauA, cycA, ANI15497.1, ANI18541.1, ANI17737.1, azu, yvdD -> Mostly uncharacterized, incl. PLD-like domain, and Cytokinin metabolic process
aauB, mauE, mauD, aauA, cycA -> Mixed, incl. Amine dehydrogenase activity, and Quinoprotein amine dehydrogenase, beta chain-like
fdhA_1, csoR, gfa, ANI16224.1, yeiG, frmA -> Formaldehyde dehydrogenase activity, and Esterase-like
ANI12665.1, yfcG_1, ANI13842.1, ANI15739.1, blc, ANI17912.1, ANI17913.1 -> Mixed, incl. Calycin, and Peptidase family S58
ANI12667.1, ANI12793.1, ANI13483.1, ANI13517.1, trpS_1, zapE, ANI18389.1, pfeS_2, ANI13960.1, ompR_2, ANI13962.1, ANI13963.1, yciB, ANI18390.1, tsaC_2, trpS_2, bglX, ANI13969.1, ANI14323.1, ANI18460.1, A9C11_17650, fucP, lgt, ANI18010.1, ANI18011.1 -> Mostly uncharacterized, incl. Tryptophan-tRNA ligase, and Hydrolase activity, hydrolyzing O-glycosyl compounds
ANI13517.1, trpS_1, zapE, ANI18389.1, pfeS_2, ANI13960.1, ompR_2, ANI13962.1, ANI13963.1, yciB, ANI18390.1, tsaC_2, trpS_2, ANI18460.1 -> Mixed, incl. Tryptophan-tRNA ligase, and Telomere recombination
ANI13962.1, ANI13963.1, yciB, ANI18390.1, tsaC_2 -> Mixed, incl. Telomere recombination, and PHP domain
ANI13517.1, trpS_1, zapE, trpS_2, ANI18460.1 -> Tryptophan-tRNA ligase, and Thioesterase
recO, era, rnc, ANI16965.1, lepB, lepA -> Mixed, incl. Ras family, and mRNA processing
ANI12667.1, ANI12793.1, ANI13483.1, ANI14323.1, lgt, ANI18010.1, ANI18011.1 -> Mixed, incl. AAA domain, and Prolipoprotein diacylglyceryl transferase
ANI12872.1, ANI13452.1, atsA_1, ANI14535.1, atsA_3, ANI18471.1, ANI15204.1, ANI15206.1, ANI15207.1, ANI15208.1, ANI15455.1, ANI16404.1, ANI16405.1, ANI18562.1, ANI16406.1, rluB_2, ANI18567.1, ANI16475.1, ANI16478.1, ANI16599.1, minC, minD_2, minE, rluA_2, tehB, ANI16606.1, apeB, trmL, ANI17931.1 -> Mixed, incl. Sulfuric ester hydrolase activity, and Regulation of cell cycle
ANI12872.1, atsA_1, ANI14535.1, atsA_3, ANI18471.1, ANI15204.1, ANI15206.1, ANI15207.1, ANI15208.1, ANI15455.1, ANI16404.1, ANI16405.1, ANI18562.1, ANI16406.1, rluB_2 -> Mixed, incl. Sulfuric ester hydrolase activity, and Multiheme cytochrome superfamily
ANI12872.1, atsA_1, ANI14535.1, atsA_3, ANI18471.1, ANI15204.1, ANI15206.1, ANI15207.1, ANI15208.1, ANI15455.1 -> Mixed, incl. Sulfuric ester hydrolase activity, and Multiheme cytochrome superfamily
